Pyruvate metabolism - Campylobacter mucosalis
KEGG pathway cmuc00620
Organism: Campylobacter mucosalis (Prokaryotes > Bacteria > Campylobacterota > Campylobacter)
Genes are placed on KEGG's reference pathway by orthology. The organism may not use every step.
Class: Metabolism > Carbohydrate metabolism

Phosphate acetyltransferase-acetate kinase pathway, acetyl-CoA => acetate (module M00579, complete in this genome):
1. Acetyl-CoA <=> Acetyl phosphate. Acetyl-CoA + Orthophosphate <=> CoA + Acetyl phosphate (R00230, EC 2.3.1.8). Catalysed by phosphate acetyltransferase: pta (CMCT_0894).
2. Acetyl phosphate <=> Acetate. ATP + Acetate <=> ADP + Acetyl phosphate (R00315, EC 2.7.2.1). Catalysed by acetate kinase: ackA (CMCT_0893).

Further reactions:
  Pyruvate <=> Acetyl-CoA. 2 Reduced ferredoxin + Acetyl-CoA + CO2 + 2 H+ <=> 2 Oxidized ferredoxin + Pyruvate + CoA (R01196, EC 1.2.7.1, 1.2.7.11). Catalysed by 2-oxoglutarate/2-oxoacid ferredoxin oxidoreductase subunit alpha: oorA (CMCT_0840); 2-oxoglutarate/2-oxoacid ferredoxin oxidoreductase subunit beta: oorB (CMCT_0841); pyruvate-ferredoxin/flavodoxin oxidoreductase: por (CMCT_0365).
  Pyruvate <=> Acetyl-CoA. Pyruvate + CoA + Oxidized flavodoxin <=> Acetyl-CoA + CO2 + Reduced flavodoxin (R10866, EC 1.2.8.1). Catalysed by pyruvate-ferredoxin/flavodoxin oxidoreductase: por.
  (S)-Malate <=> Pyruvate + CO2. (S)-Malate + NADP+ <=> Pyruvate + CO2 + NADPH + H+ (R00216, EC 1.1.1.40). Catalysed by malate dehydrogenase (oxaloacetate-decarboxylating)(NADP+): mez (CMCT_1469).
  Oxaloacetate <=> (S)-Malate. (S)-Malate + NAD+ <=> Oxaloacetate + NADH + H+ (R00342, EC 1.1.1.37). Catalysed by malate dehydrogenase: mdh (CMCT_0838).
  Phosphoenolpyruvate => Pyruvate. ATP + Pyruvate <=> ADP + Phosphoenolpyruvate (R00200, EC 2.7.1.40). Catalysed by pyruvate kinase: pykF (CMCT_0489).
  Pyruvate => Oxaloacetate. ATP + Pyruvate + HCO3- <=> ADP + Orthophosphate + Oxaloacetate (R00344, EC 6.4.1.1). Catalysed by pyruvate carboxylase subunit A: pycA (CMCT_1701); pyruvate carboxylase subunit B: pycB (CMCT_0599).
  Acetyl-CoA => Malonyl-CoA. ATP + Acetyl-CoA + HCO3- <=> ADP + Orthophosphate + Malonyl-CoA (R00742, EC 6.4.1.2). Catalysed by acetyl-CoA carboxylase, biotin carboxylase subunit: accC (CMCT_0229); acetyl-CoA carboxylase carboxyl transferase subunit alpha: accA (CMCT_1569); acetyl-CoA carboxylase carboxyl transferase subunit beta: accD (CMCT_1449); acetyl-CoA carboxylase biotin carboxyl carrier protein: accB (CMCT_0230).
  Acetyl-CoA => alpha-Isopropylmalate. alpha-Isopropylmalate + CoA <=> Acetyl-CoA + 3-Methyl-2-oxobutanoic acid + H2O (R01213, EC 2.3.3.13). Catalysed by 2-isopropylmalate synthase: leuA (CMCT_0332), CMCT_0661.
  Oxaloacetate <=> Phosphoenolpyruvate. ATP + Oxaloacetate <=> ADP + Phosphoenolpyruvate + CO2 (R00341, EC 4.1.1.49). Catalysed by phosphoenolpyruvate carboxykinase (ATP): pckA (CMCT_0600).
  Phosphoenolpyruvate => Pyruvate. Nucleoside triphosphate + Pyruvate <=> NDP + Phosphoenolpyruvate (R02320, EC 2.7.1.40). Catalysed by pyruvate kinase: pykF.
  (S)-Malate <=> Fumarate. (S)-Malate <=> Fumarate + H2O (R01082, EC 4.2.1.2). Catalysed by fumarate hydratase subunit alpha: CMCT_1586; fumarate hydratase subunit beta: CMCT_1585.
  Fumarate => Succinate. Quinone + Succinate <=> Hydroquinone + Fumarate (R02164, EC 1.3.5.1). Catalysed by succinate dehydrogenase flavoprotein subunit: frdA (CMCT_0385); succinate dehydrogenase iron-sulfur subunit: frdB (CMCT_0386); succinate dehydrogenase subunit C: frdC (CMCT_0384).
  (S)-Malate <=> Oxaloacetate. (S)-Malate + FAD <=> Oxaloacetate + FADH2 (R01257, EC 1.1.5.4). Catalysed by malate dehydrogenase (quinone): mqo (CMCT_0040).
  (S)-Lactate <=> (R)-Lactate (R01450, EC 5.1.2.1). Catalysed by lactate racemase: CMCT_0037.
  (R)-S-Lactoylglutathione => (R)-Lactate. (R)-S-Lactoylglutathione + H2O <=> Glutathione + (R)-Lactate (R01736, EC 3.1.2.6). Catalysed by hydroxyacylglutathione hydrolase: CMCT_0714.

Modules complete in this genome:
  Phosphate acetyltransferase-acetate kinase pathway, acetyl-CoA => acetate (M00579)
  Pyruvate oxidation, pyruvate => acetyl-CoA (M00307)
